Organism: Spirodela polyrhiza
Source: MapMan bin assignment (MapMan store resource 545)

Genes assigned to this bin (1):
- spipo1g0025500

MapMan bin: Lipid metabolism > fatty acid metabolism > mitochondrial fatty acid synthase (mtFAS) system > hydroxyacyl-ACP dehydratase (mtHD)
Identifier: 5.1.5.6
Parent bin: Lipid metabolism > fatty acid metabolism > mitochondrial fatty acid synthase (mtFAS) system
